C5-Branched dibasic acid metabolism - Moritella yayanosii
KEGG pathway mya00660
Organism: Moritella yayanosii (Prokaryotes > Bacteria > other Gammaproteobacteria > Moritella)
The steps and any description are KEGG's general ones. This genome's genes are matched to them by orthology.
Class: Metabolism > Carbohydrate metabolism

Isoleucine biosynthesis, pyruvate => 2-oxobutanoate (module M00535, partly present)
1) Pyruvate => (R)-2-Methylmalate. Reaction R07399. No gene is listed for this step.
2) (R)-2-Methylmalate <=> 2-Methylmaleate. (R)-2-Methylmalate <=> 2-Methylmaleate + H2O (R03896, EC 4.2.1.35). Catalysed by 3-isopropylmalate/(R)-2-methylmalate dehydratase large subunit: leuC (MORIYA_0422); 3-isopropylmalate/(R)-2-methylmalate dehydratase small subunit: leuD (MORIYA_0421).
3) 2-Methylmaleate <=> D-erythro-3-Methylmalate. 2-Methylmaleate + H2O <=> D-erythro-3-Methylmalate (R03898, EC 4.2.1.35). Catalysed by 3-isopropylmalate/(R)-2-methylmalate dehydratase large subunit: leuC; 3-isopropylmalate/(R)-2-methylmalate dehydratase small subunit: leuD.
4) D-erythro-3-Methylmalate <=> 2-Oxobutanoate. 2-Oxobutanoate + CO2 + NADH + H+ <=> D-erythro-3-Methylmalate + NAD+ (R00994, EC 1.1.1.85). Catalysed by 3-isopropylmalate dehydrogenase: leuB (MORIYA_2420).

Further reactions
- Pyruvate => (S)-2-Acetolactate. (S)-2-Acetolactate + CO2 <=> 2 Pyruvate (R00226, EC 2.2.1.6). Catalysed by acetolactate synthase I/II/III large subunit: ilvI (MORIYA_2414), ilvG (MORIYA_2922); acetolactate synthase I/III small subunit: ilvH (MORIYA_2413); acetolactate synthase II small subunit: ilvM (MORIYA_2921).
- Itaconate <=> Itaconyl-CoA. ATP + Itaconate + CoA <=> ADP + Orthophosphate + Itaconyl-CoA (R02404, EC 6.2.1.5). Catalysed by succinyl-CoA synthetase alpha subunit: sucD (MORIYA_1029); succinyl-CoA synthetase beta subunit: sucC (MORIYA_1030).

Compounds on the reference map, across all species
Pyruvate; Acetyl-CoA; L-Glutamate; 2-Oxoglutarate; Acetate; Glyoxylate; Propanoyl-CoA; 2-Oxobutanoate; cis-Aconitate; Itaconate; Itaconyl-CoA; 4-Methylene-L-glutamate; (R)-Acetoin; (3S)-Citramalyl-CoA; 4-Methylene-L-glutamine; Mesaconate; 2-Methylmaleate; trans-Aconitate; (R)-2-Methylmalate; (S)-2-Methylmalate; 2-Hydroxyglutarate; Propanoyl phosphate; L-threo-3-Methylaspartate; (S)-2-Acetolactate; L-erythro-3-Methylmalyl-CoA; 2-Methylfumaryl-CoA; L-threo-3-Methylmalate; Methyloxaloacetate; D-threo-3-Methylmalate; D-erythro-3-Methylmalate; Parapyruvate; 4-Hydroxy-4-methylglutamate; 4-Methylene-2-oxoglutarate; 4-Methyl-L-glutamate; 2-Hydroxyparaconate

Related pathways
- Glycolysis / Gluconeogenesis; Citrate cycle (TCA cycle); Alanine, aspartate and glutamate metabolism; Valine, leucine and isoleucine biosynthesis; Pyruvate metabolism; Propanoate metabolism; Nicotinate and nicotinamide metabolism
